Cyanoamino acid metabolism - Cupriavidus campinensis
KEGG pathway ccam00460
Organism: Cupriavidus campinensis (Prokaryotes > Bacteria > Betaproteobacteria > Cupriavidus)
Projected from a reference pathway through KEGG orthologs, so not all of it need apply to this organism.
Class: Metabolism > Metabolism of other amino acids

Reactions:
- Formamide => Ammonia. Formamide + H2O <=> Formate + Ammonia (R00524, EC 3.5.1.49). Catalysed by formamidase: M5D45_28540.
- alpha-Aminopropiononitrile => Alanine. alpha-Aminopropiononitrile + 2 H2O <=> Alanine + Ammonia (R03542, EC 3.5.5.1). Catalysed by nitrilase: M5D45_19745.
- gamma-Amino-gamma-cyanobutanoate => Glutamate. gamma-Amino-gamma-cyanobutanoate + 2 H2O <=> Glutamate + Ammonia (R01887, EC 3.5.5.1). Catalysed by nitrilase: M5D45_19745.
- L-Asparagine => L-Aspartate. L-Asparagine + H2O <=> L-Aspartate + Ammonia (R00485, EC 3.5.1.1). Catalysed by L-asparaginase: M5D45_09280; L-asparaginase / beta-aspartyl-peptidase: M5D45_08915.
- 3-Cyano-L-alanine => gamma-Glutamyl-beta-cyanoalanine. 3-Cyano-L-alanine + L-Glutamate <=> gamma-Glutamyl-beta-cyanoalanine + H2O (R03970, EC 2.3.2.2). Catalysed by gamma-glutamyltranspeptidase / glutathione hydrolase: M5D45_04815, M5D45_06850, ggt (M5D45_12295), M5D45_22815, M5D45_26325.
- 3-Aminopropiononitrile => gamma-Glutamyl-beta-aminopropiononitrile. 3-Aminopropiononitrile + L-Glutamate <=> gamma-Glutamyl-beta-aminopropiononitrile + H2O (R03971, EC 2.3.2.2). Catalysed by gamma-glutamyltranspeptidase / glutathione hydrolase: M5D45_04815, M5D45_06850, ggt, M5D45_22815, M5D45_26325.
- Dhurrin => (S)-4-Hydroxymandelonitrile. Dhurrin + H2O <=> (S)-4-Hydroxymandelonitrile + beta-D-Glucose (R10035, EC 3.2.1.21). Catalysed by beta-glucosidase: bglX (M5D45_26570).
- Glycine <=> L-Serine. 5,10-Methylenetetrahydrofolate + Glycine + H2O <=> Tetrahydrofolate + L-Serine (R00945, EC 2.1.2.1). Catalysed by glycine hydroxymethyltransferase: M5D45_12570.
- Prunasin => Mandelonitrile. Prunasin + H2O <=> Mandelonitrile + D-Glucose (R02558, EC 3.2.1.21). Catalysed by beta-glucosidase: bglX.
- Amygdalin => Prunasin. Prunasin + D-Glucose <=> Amygdalin + H2O (R02985, EC 3.2.1.21). Catalysed by beta-glucosidase: bglX.
- Lotaustralin => (2R)-2-Hydroxy-2-methylbutanenitrile. Lotaustralin + H2O <=> (2R)-2-Hydroxy-2-methylbutanenitrile + beta-D-Glucose (R10039, EC 3.2.1.21). Catalysed by beta-glucosidase: bglX.
- Linamarin => Acetone cyanohydrin. Linamarin + H2O <=> Acetone cyanohydrin + beta-D-Glucose (R10040, EC 3.2.1.21). Catalysed by beta-glucosidase: bglX.
